1-deoxy-D-xylulose 5-phosphate biosynthesis in Burkholderia latens

Class: Metabolic intermediate biosynthesis. Proteins placed by automatic annotation (unreviewed entries).

Sub-pathway: 1-deoxy-D-xylulose 5-phosphate from D-glyceraldehyde 3-phosphate and pyruvate
Step 1 of 1: 1-deoxy-D-xylulose-5-phosphate synthase (EC 2.2.1.7). Genes: dxs (F7R21_01175, A0A6H9TME2)
  D-glyceraldehyde 3-phosphate + pyruvate + H(+) = 1-deoxy-D-xylulose 5-phosphate + CO2 [RHEA:12605]
